Chorismate biosynthesis in Tessaracoccus lapidicaptus

Class: Metabolic intermediate biosynthesis. Proteins placed by automatic annotation (unreviewed entries).

Sub-pathway: chorismate from D-erythrose 4-phosphate and phosphoenolpyruvate
Step 1 of 7: 3-deoxy-7-phosphoheptulonate synthase (EC 2.5.1.54). Genes: BCR15_08530 (A0A1C0AI32)
  D-erythrose 4-phosphate + phosphoenolpyruvate + H2O = 7-phospho-2-dehydro-3-deoxy-D-arabino-heptonate + phosphate [RHEA:14717]
Step 2 of 7: 3-dehydroquinate synthase (EC 4.2.3.4). Genes: aroB (BCR15_03115, A0A1C0AMW7)
  7-phospho-2-dehydro-3-deoxy-D-arabino-heptonate = 3-dehydroquinate + phosphate [RHEA:21968]
Step 3 of 7: 3-dehydroquinate dehydratase (EC 4.2.1.10). Genes: aroQ (BCR15_01350, A0A1C0AQ84)
  3-dehydroquinate = 3-dehydroshikimate + H2O [RHEA:21096]
Step 5 of 7: shikimate kinase (EC 2.7.1.71). Genes: aroK (BCR15_03110, A0A1C0ANI1)
  shikimate + ATP = 3-phosphoshikimate + ADP + H(+) [RHEA:13121]
Step 6 of 7: 3-phosphoshikimate 1-carboxyvinyltransferase (EC 2.5.1.19). Genes: aroA (BCR15_02510, A0A1C0AMP7)
  3-phosphoshikimate + phosphoenolpyruvate = 5-O-(1-carboxyvinyl)-3-phosphoshikimate + phosphate [RHEA:21256]
Step 7 of 7: chorismate synthase (EC 4.2.3.5). Genes: aroC (BCR15_03105, A0A1C0AN53)
  5-O-(1-carboxyvinyl)-3-phosphoshikimate = chorismate + phosphate [RHEA:21020]
